Guanine degradation in Pseudomonas syringae pv. pisi str. 1704B

Class: Purine metabolism. Proteins placed by automatic annotation (unreviewed entries).

Sub-pathway: xanthine from guanine
Step 1 of 1: guanine deaminase (EC 3.5.4.3). Genes: PSYPI_12594 (F3G7X5)
  guanine + H2O + H(+) = xanthine + NH4(+) [RHEA:14665]
